Glycine, serine and threonine metabolism - Paracoccus aerodenitrificans
KEGG pathway paez00260
Organism: Paracoccus aerodenitrificans (Prokaryotes > Bacteria > Alphaproteobacteria > Paracoccus)
The steps and any description are KEGG's general ones. This genome's genes are matched to them by orthology.
Class: Metabolism > Amino acid metabolism

[Ectoine biosynthesis, aspartate => ectoine (module M00033, complete in this genome)]
(1) L-Aspartate => 4-Phospho-L-aspartate. ATP + L-Aspartate <=> ADP + 4-Phospho-L-aspartate (R00480, EC 2.7.2.4). Catalysed by aspartate kinase: PAE61_06525, PAE61_14300.
(2) 4-Phospho-L-aspartate => L-Aspartate 4-semialdehyde. L-Aspartate 4-semialdehyde + Orthophosphate + NADP+ <=> 4-Phospho-L-aspartate + NADPH + H+ (R02291, EC 1.2.1.11). Catalysed by aspartate-semialdehyde dehydrogenase: asd (PAE61_15425), PAE61_17280.
(3) L-Aspartate 4-semialdehyde => L-2,4-Diaminobutanoate. L-Glutamate + L-Aspartate 4-semialdehyde <=> 2-Oxoglutarate + L-2,4-Diaminobutanoate (R06977, EC 2.6.1.76). Catalysed by diaminobutyrate-2-oxoglutarate transaminase: ectB (PAE61_14310); L-2,4-diaminobutyrate transaminase: PAE61_16415.
(4) L-2,4-Diaminobutanoate => N(gamma)-Acetyldiaminobutyrate. L-2,4-Diaminobutanoate + Acetyl-CoA <=> N(gamma)-Acetyldiaminobutyrate + CoA (R06978, EC 2.3.1.178). Catalysed by L-2,4-diaminobutyric acid acetyltransferase: ectA (PAE61_14315).
(5) N(gamma)-Acetyldiaminobutyrate => Ectoine. N(gamma)-Acetyldiaminobutyrate <=> H2O + Ectoine (R06979, EC 4.2.1.108). Catalysed by L-ectoine synthase: PAE61_14305.

[Ectoine degradation, ectoine => aspartate (module M00919, complete in this genome)]
(1) Ectoine => N(alpha)-Acetyl-L-2,4-diaminobutyrate. Ectoine + H2O <=> N(alpha)-Acetyl-L-2,4-diaminobutyrate (R09800, EC 3.5.4.44). Catalysed by ectoine hydrolase: doeA (PAE61_16470).
(2) N(alpha)-Acetyl-L-2,4-diaminobutyrate => L-2,4-Diaminobutanoate. N(alpha)-Acetyl-L-2,4-diaminobutyrate + H2O <=> L-2,4-Diaminobutanoate + Acetate (R09801, EC 3.5.1.125). Catalysed by N2-acetyl-L-2,4-diaminobutanoate deacetylase: doeB (PAE61_16475).
(3) L-2,4-Diaminobutanoate => L-Aspartate 4-semialdehyde. Reaction R06977 (ectB, PAE61_16415), as in step 3 of module M00033.
(4) L-Aspartate 4-semialdehyde => L-Aspartate. L-Aspartate 4-semialdehyde + NAD+ + H2O <=> L-Aspartate + NADH + H+ (R09805, EC 1.2.1.-). Catalysed by aspartate-semialdehyde dehydrogenase: PAE61_16420.

[Serine biosynthesis, glycerate-3P => serine (module M00020, complete in this genome)]
(1) 3-Phospho-D-glycerate <=> 3-Phosphonooxypyruvate. 3-Phospho-D-glycerate + NAD+ <=> 3-Phosphonooxypyruvate + NADH + H+ (R01513, EC 1.1.1.95). Catalysed by D-3-phosphoglycerate dehydrogenase / 2-oxoglutarate reductase: serA (PAE61_01930), PAE61_05005.
(2) 3-Phosphonooxypyruvate <=> O-Phospho-L-serine. O-Phospho-L-serine + 2-Oxoglutarate <=> 3-Phosphonooxypyruvate + L-Glutamate (R04173, EC 2.6.1.52). Catalysed by phosphoserine aminotransferase: PAE61_01935.
(3) O-Phospho-L-serine => L-Serine. O-Phospho-L-serine + H2O <=> L-Serine + Orthophosphate (R00582, EC 3.1.3.3). Catalysed by phosphoserine phosphatase: serB (PAE61_15480).

[Glycine cleavage system (module M00621, complete in this genome)]
(1) Glycine + Lipoylprotein <=> [Protein]-S8-aminomethyldihydrolipoyllysine + CO2 (R03425, EC 1.4.4.2). Catalysed by glycine cleavage system P protein (glycine dehydrogenase): gcvP (PAE61_13870).
(2) [Protein]-S8-aminomethyldihydrolipoyllysine + Tetrahydrofolate <=> Dihydrolipoylprotein + 5,10-Methylenetetrahydrofolate + Ammonia (R04125, EC 2.1.2.10). Catalysed by glycine cleavage system T protein (aminomethyltransferase): gcvT (PAE61_13880).
(3) Dihydrolipoylprotein => Lipoylprotein. Dihydrolipoylprotein + NAD+ <=> Lipoylprotein + NADH + H+ (R03815, EC 1.8.1.4). Catalysed by dihydrolipoyl dehydrogenase: lpdA (PAE61_06435), lpdA (PAE61_11465).
(4) From the substrate of step 2: Glycine + Tetrahydrofolate => Ammonia + 5,10-Methylenetetrahydrofolate. Glycine + Tetrahydrofolate + NAD+ <=> 5,10-Methylenetetrahydrofolate + Ammonia + CO2 + NADH + H+ (R01221, EC 1.4.1.27). Catalysed by glycine cleavage system P protein (glycine dehydrogenase): gcvP; dihydrolipoyl dehydrogenase: lpdA; glycine cleavage system T protein (aminomethyltransferase): gcvT; glycine cleavage system H protein: gcvH (PAE61_13875).

[Threonine biosynthesis, aspartate => homoserine => threonine (module M00018, partly present)]
(1) L-Aspartate => 4-Phospho-L-aspartate. Reaction R00480 (PAE61_06525, PAE61_14300), as in step 1 of module M00033.
(2) 4-Phospho-L-aspartate => L-Aspartate 4-semialdehyde. Reaction R02291 (asd, PAE61_17280), as in step 2 of module M00033.
(3) L-Aspartate 4-semialdehyde <=> L-Homoserine. L-Homoserine + NAD+ <=> L-Aspartate 4-semialdehyde + NADH + H+ (R01773, EC 1.1.1.3). Catalysed by homoserine dehydrogenase: PAE61_11915. Alternatively: L-Homoserine + NADP+ <=> L-Aspartate 4-semialdehyde + NADPH + H+ (R01775, EC 1.1.1.3). Catalysed by homoserine dehydrogenase: PAE61_11915.
(4) L-Homoserine => O-Phospho-L-homoserine. Reaction R01771. No gene is listed for this step.
(5) O-Phospho-L-homoserine => L-Threonine. O-Phospho-L-homoserine + H2O <=> L-Threonine + Orthophosphate (R01466, EC 4.2.3.1). Catalysed by threonine synthase: PAE61_04920, thrC (PAE61_12685).

[Betaine degradation, bacteria, betaine => pyruvate (module M00975, partly present)]
(1) Betaine => N,N-Dimethylglycine. Betaine + NADH + H+ + Oxygen <=> N,N-Dimethylglycine + NAD+ + Formaldehyde + H2O (R13016, EC 1.14.13.251). Catalysed by glycine betaine monooxygenase B: PAE61_02335.
(2) N,N-Dimethylglycine => Sarcosine. Reaction R01564 or R01565 or R13028. No gene is listed for this step.
(3) Sarcosine => Glycine. Reaction R00610 or R12967 or R13029. No gene is listed for this step.
(4) Glycine <=> L-Serine. 5,10-Methylenetetrahydrofolate + Glycine + H2O <=> Tetrahydrofolate + L-Serine (R00945, EC 2.1.2.1). Catalysed by glycine hydroxymethyltransferase: PAE61_07105, PAE61_09240.
(5) L-Serine => Pyruvate. L-Serine <=> Pyruvate + Ammonia (R00220, EC 4.3.1.17, 4.3.1.19). Catalysed by L-serine dehydratase: PAE61_08560; threonine dehydratase: eutB (PAE61_16460), ilvA (PAE61_16645).

[Further reactions]
* 5-Hydroxyectoine <=> (2S,3S)-2-Acetamido-3-hydroxy-4-aminobutyrate. 5-Hydroxyectoine + H2O <=> (2S,3S)-2-Acetamido-3-hydroxy-4-aminobutyrate (R13638, EC 3.5.4.44). Catalysed by ectoine hydrolase: doeA.
* (2S,3S)-2-Acetamido-3-hydroxy-4-aminobutyrate => 4-Amino-L-allothreonine. (2S,3S)-2-Acetamido-3-hydroxy-4-aminobutyrate + H2O <=> 4-Amino-L-allothreonine + Acetate (R13639, EC 3.5.1.125). Catalysed by N2-acetyl-L-2,4-diaminobutanoate deacetylase: doeB.
* L-Threonine <=> Glycine. L-Threonine <=> Glycine + Acetaldehyde (R00751, EC 4.1.2.48). Catalysed by threonine aldolase: PAE61_12105.
* Glycine => 5-Aminolevulinate. Succinyl-CoA + Glycine <=> 5-Aminolevulinate + CoA + CO2 (R00830, EC 2.3.1.37). Catalysed by 5-aminolevulinate synthase: hemA (PAE61_10850).
* Glycine <=> L-Allothreonine. L-Allothreonine <=> Glycine + Acetaldehyde (R06171, EC 4.1.2.48). Catalysed by threonine aldolase: PAE61_12105.
* L-Threonine => 2-Oxobutanoate. L-Threonine <=> 2-Oxobutanoate + Ammonia (R00996, EC 4.3.1.19). Catalysed by threonine dehydratase: eutB, ilvA.
* L-Serine => L-Tryptophan. L-Serine + Indoleglycerol phosphate <=> L-Tryptophan + D-Glyceraldehyde 3-phosphate + H2O (R02722, EC 4.2.1.20). Catalysed by tryptophan synthase alpha chain: trpA (PAE61_10685); tryptophan synthase beta chain: trpB (PAE61_10090).
* D-Glycerate => 2-Phospho-D-glycerate. D-Glycerate + ATP <=> 2-Phospho-D-glycerate + ADP (R08572, EC 2.7.1.165). Catalysed by glycerate 2-kinase: PAE61_07760.
* 2-Phospho-D-glycerate <=> 3-Phospho-D-glycerate (R01518, EC 5.4.2.12). Catalysed by 2,3-bisphosphoglycerate-independent phosphoglycerate mutase: gpmI (PAE61_03675).

[Other genes on the map]
* PAE61_11225: glyoxylate/hydroxypyruvate reductase

[Modules complete in this genome]
* Serine biosynthesis, glycerate-3P => serine (M00020)
* Ectoine biosynthesis, aspartate => ectoine (M00033)
* Glycine cleavage system (M00621)
* Ectoine degradation, ectoine => aspartate (M00919)
